Organism: Sisymbrium irio
Source: PlantRegMap
Method: promoter scan with the factor's binding motif, no further support

Genes with the motif in their promoter (183):
676724430, 676742054, 676792018, 676776708, 676787680, 676787972, 676793656, 676745684, 676727968, 676735040, 676695652, 676712790, 676732308, 676752160, 676720742, 676759796, 676730314, 676790744, 676735162, 676777940, 676757584, 676764092, 676708008, 676699830, 676696676,
676712892, 676756666, 676780496, 676697470, 676703684, 676716384, 676781882, 676734598, 676780562, 676770038, 676703232, 676768550, 676760006, 676748818, 676731940, 676777662, 676777880, 676700478, 676741918, 676773474, 676785992, 676714682, 676792160, 676721548, 676705918,
676780108, 676775860, 676741298, 676774910, 676706532, 676788228, 676791404, 676777100, 676750584, 676778142, 676779126, 676786866, 676740678, 676729118, 676726716, 676705106, 676758336, 676735892, 676739350, 676698540, 676758196, 676720202, 676786946, 676790168, 676784824,
676715464, 676787358, 676712422, 676732078, 676762920, 676752348, 676714842, 676735814, 676793938, 676750718, 676768920, 676701558, 676757182, 676724928, 676768294, 676754064, 676713626, 676782782, 676731870, 676768826, 676776346, 676736430, 676703982, 676739418, 676727136,
676774808, 676718012, 676775034, 676716738, 676779264, 676793654, 676731576, 676788462, 676763958, 676735042, 676738512, 676708510, 676739904, 676768482, 676793672, 676768438, 676715790, 676758460, 676718224, 676738644, 676726714, 676723880, 676741852, 676741214, 676741492,
676765910, 676759956, 676752598, 676734100, 676746828, 676773348, 676732434, 676760494, 676773918, 676777910, 676697730, 676699948, 676748706, 676739830, 676773786, 676720570, 676714346, 676763188, 676749508, 676743780, 676749044, 676729724, 676715636, 676700122, 676749502,
676732824, 676775220, 676780252, 676746404, 676729224, 676788224, 676717322, 676704932, 676707774, 676773462, 676790186, 676762504, 676764818, 676763676, 676751426, 676788512, 676732238, 676787182, 676717230, 676720430, 676790550, 676720568, 676697634, 676772848, 676779128,
676714124, 676754120, 676714844, 676744618, 676744854, 676781262, 676701262, 676728374

Regulon: 676719472 targets
